Organism: Fusarium flagelliforme. Proteins placed by automatic annotation (unreviewed entries).

Sub-pathway: succinate from succinyl-CoA (ligase route)
Step 1 of 1: succinate--CoA ligase (ADP-forming) (EC 6.2.1.5). Genes: FIE12Z_5754 (A0A395MPU9), FIE12Z_2393 (A0A395N1C9)
  succinate + ATP + CoA = succinyl-CoA + ADP + phosphate [RHEA:17661]

Sub-pathway: fumarate from succinate (eukaryal route)
Step 1 of 1: succinate dehydrogenase (EC 1.3.5.1). Genes: FIE12Z_9842 (A0A395MDM7), FIE12Z_4806 (A0A395MU46)
  a quinone + succinate = fumarate + a quinol [RHEA:40523]

Pathway: tricarboxylic acid cycle (carbohydrate metabolism) in Fusarium flagelliforme.
